A KEGG organism pathway
Organism: Drosophila simulans (Eukaryotes > Animals > Insects > Diptera)
Genes are placed on KEGG's reference pathway by orthology. The organism may not use every step.

Reactions:
* Ammonia => L-Glutamine. ATP + L-Glutamate + Ammonia <=> ADP + Orthophosphate + L-Glutamine (R00253, EC 6.3.1.2). Catalysed by glutamine synthetase: Dsim_GD17021 (Dsimw501_GD17021), Dsim_GD23002 (Dsimw501_GD23002).
* L-Glutamate <=> Ammonia. L-Glutamate + NAD+ + H2O <=> 2-Oxoglutarate + Ammonia + NADH + H+ (R00243, EC 1.4.1.3). Catalysed by glutamate dehydrogenase (NAD(P)+): Dsim_GD18391 (Dsimw501_GD18391), Dsim_GD18335 (Dsimw501_GD18335).
* L-Glutamate <=> Ammonia. L-Glutamate + NADP+ + H2O <=> 2-Oxoglutarate + Ammonia + NADPH + H+ (R00248, EC 1.4.1.3). Catalysed by glutamate dehydrogenase (NAD(P)+): Dsim_GD18391, Dsim_GD18335.
* L-Glutamine => L-Glutamate. 2 L-Glutamate + NAD+ <=> L-Glutamine + 2-Oxoglutarate + NADH + H+ (R00093, EC 1.4.1.14). Catalysed by glutamate synthase (NADH): Dsim_GD12441 (Dsimw501_GD12441).
* CO2 => HCO3-. HCO3- + H+ <=> CO2 + H2O (R10092, EC 4.2.1.1). Catalysed by carbonic anhydrase: Dsim_CAH1 (Dsimw501_GD23924), Dsim_GD10752 (Dsimw501_GD10752), Dsim_GD11546 (Dsimw501_GD11546), Dsim_GD14364 (Dsimw501_GD14364), Dsim_GD18670 (Dsimw501_GD18670), Dsim_GD18260 (Dsimw501_GD18260), Dsim_GD18465 (Dsimw501_GD18465), Dsim_GD18095 (Dsimw501_GD18095), Dsim_GD21568 (Dsimw501_GD21568), Dsim_GD16911 (Dsimw501_GD16911), Dsim_GD21569 (Dsimw501_GD21569), Dsim_GD21570 (Dsimw501_GD21570); carbonic anhydrase: Dsim_beta-CA (Dsimw501_GD18582).

Compounds on the reference map, across all species:
Oxygen; CO2; Ammonia; L-Glutamate; Formate; L-Glutamine; Nitrite; Carbamoyl phosphate; Hydroxylamine; Nitrate; HCO3-; Formamide; Nitric oxide; Nitrogen; Nitrile; Nitrous oxide; Cyanate; Carbamate; Hydrazine; Nitroalkane

Name of this pathway: Nitrogen metabolism - Drosophila simulans
KEGG pathway dsi00910
Class: Metabolism > Energy metabolism

The biological process of the nitrogen cycle is a complex interplay among different microorganisms catalyzing different reactions, where nitrogen is found in various oxidation states ranging from +5 in nitrate to -3 in ammonia. The core nitrogen cycle involves four reduction pathways and two oxidation pathways. Nitrogen fixation is the process of reducing atmospheric molecular nitrogen to ammonia, a biologically useful reduced form incorporated into amino acids and other vital compounds. The ability of fixing atmospheric nitrogen by the nitrogenase enzyme complex is present in restricted prokaryotes (diazotrophs). The other reduction pathways are assimilatory nitrate reduction and dissimilatory nitrate reduction both for conversion to ammonia, and denitrification. Denitrification is a respiration in which nitrate or nitrite is reduced as a terminal electron acceptor under low oxygen or anoxic conditions, producing gaseous nitrogen compounds (N2, NO and N2O) to the atmosphere. The two oxidation pathways are nitrification and anaerobic ammonium oxidation (anammox). Nitrification is the oxidation of ammonia (NH3) with oxygen into nitrite followed by the oxidation of nitrite into nitrate. The first step is performed by ammonia-oxidizing microorganisms (e.g., Nitrosomonas and Nitrosococcus) and the second step by nitrite-oxidizing microorganisms (e.g., Nitrobacter). Anammox is a biochemical process of oxidizing ammonium (NH4+) into dinitrogen gas (N2) using nitrite as an electron acceptor. It occurs in the anammoxosome, a membrane bound compartment inside the cytoplasm, of anammox bacteria (e.g., Planctomycetes).

Related pathways:
* Arginine biosynthesis; Alanine, aspartate and glutamate metabolism; Glyoxylate and dicarboxylate metabolism
